Glycolysis / Gluconeogenesis in Oleispira sp.
Subsystem of Oleispira_sp__MAG_04__testmultiplegenomes_RAST_fbamodel_SEED_model (TheMEMOLab/SalmonMicrobialGenomeAtlas_SMGA), a genome-scale metabolic model of Oleispira sp.. It holds 17 reactions and 20 genes.
The model file names no subsystems; reactions are grouped by the subsystem or pathway that their identifiers have in BiGG, VMH, KEGG or MetaCyc, so a group may be only a fragment of its pathway.

reaction | equation | compartment | EC | gene rule | PMID
rxn00247_c0: ATP oxaloacetate carboxy lyase transphosphorylatingphosphoenolpyruvate forming | ATP + Oxaloacetate -> ADP + CO2 + Phosphoenolpyruvate | cytosol_0 | 4.1.1.49 | Oleispira_sp._MAG_04__testmultiplegenomes.RAST.CDS.1192 | -
rxn00459_c0: 2 phospho D glycerate hydro lyase phosphoenolpyruvate forming | 2-Phospho-D-glycerate <-> H2O + Phosphoenolpyruvate | cytosol_0 | 4.2.1.11 | Oleispira_sp._MAG_04__testmultiplegenomes.RAST.CDS.424 | -
rxn02380_c0: beta-D-Glucose 6-phosphate ketol-isomerase | beta-D-Glucose 6-phosphate <-> D-fructose-6-phosphate | cytosol_0 | 5.3.1.9 | Oleispira_sp._MAG_04__testmultiplegenomes.RAST.CDS.2093 | -
rxn00499_c0: (S)-Lactate:NAD+ oxidoreductase | NAD + L-Lactate <-> NADH + Pyruvate + H+ | cytosol_0 | 1.1.1.27 | Oleispira_sp._MAG_04__testmultiplegenomes.RAST.CDS.114 | -
rxn00011_c0: pyruvate thiamin diphosphate acetaldehydetransferase decarboxylating | Pyruvate + TPP + H+ -> CO2 + 2-Hydroxyethyl-ThPP | cytosol_0 | 1.2.4.1, 2.2.1.6, 4.1.1.1 | ((Oleispira_sp._MAG_04__testmultiplegenomes.RAST.CDS.1778 or Oleispira_sp._MAG_04__testmultiplegenomes.RAST.CDS.3608) and Oleispira_sp._MAG_04__testmultiplegenomes.RAST.CDS.3607) or Oleispira_sp._MAG_04__testmultiplegenomes.RAST.CDS.2501 | -
rxn02342_c0: 2-(alpha-Hydroxyethyl)thiamine diphosphate:lipoamide | Lipoamide + 2-Hydroxyethyl-ThPP -> TPP + S-Acetyldihydrolipoamide | cytosol_0 | 1.2.4.1 | Oleispira_sp._MAG_04__testmultiplegenomes.RAST.CDS.2501 | -
rxn01871_c0: acetyl-CoA:enzyme N6-(dihydrolipoyl)lysine S-acetyltransferase | CoA + S-Acetyldihydrolipoamide -> Acetyl-CoA + Dihydrolipoamide | cytosol_0 | 2.3.1.12 | Oleispira_sp._MAG_04__testmultiplegenomes.RAST.CDS.2502 | -
rxn01106_c0: 2-Phospho-D-glycerate 2,3-phosphomutase | 2-Phospho-D-glycerate <-> 3-Phosphoglycerate | cytosol_0 | 5.4.2.1, 5.4.2.11, 5.4.2.12 | Oleispira_sp._MAG_04__testmultiplegenomes.RAST.CDS.277 | -
rxn01100_c0: ATP:3-phospho-D-glycerate 1-phosphotransferase | ATP + 3-Phosphoglycerate <-> ADP + 1,3-Bisphospho-D-glycerate | cytosol_0 | 2.7.2.3 | Oleispira_sp._MAG_04__testmultiplegenomes.RAST.CDS.3120 | -
rxn00781_c0: D-Glyceraldehyde-3-phosphate:NAD+ oxidoreductase(phosphorylating) | NAD + Phosphate + Glyceraldehyde3-phosphate <-> NADH + H+ + 1,3-Bisphospho-D-glycerate | cytosol_0 | 1.2.1.12, 1.2.1.59 | Oleispira_sp._MAG_04__testmultiplegenomes.RAST.CDS.1334 | -
rxn00782_c0: D-Glyceraldehyde-3-phosphate:NADP+ oxidoreductase(phosphorylating) | NADPH + H+ + 1,3-Bisphospho-D-glycerate -> NADP + Phosphate + Glyceraldehyde3-phosphate | cytosol_0 | 1.2.1.13, 1.2.1.59 | Oleispira_sp._MAG_04__testmultiplegenomes.RAST.CDS.2652 | -
rxn00747_c0: D glyceraldehyde 3 phosphate aldose ketose isomerase | Glyceraldehyde3-phosphate <-> Glycerone-phosphate | cytosol_0 | 5.3.1.1 | Oleispira_sp._MAG_04__testmultiplegenomes.RAST.CDS.3862 | -
rxn00543_c0: Ethanol:NAD+ oxidoreductase | NAD + Ethanol <-> NADH + H+ + Acetaldehyde | cytosol_0 | 1.1.1.1, 1.1.1.71 | Oleispira_sp._MAG_04__testmultiplegenomes.RAST.CDS.3026 | -
rxn00506_c0: Acetaldehyde:NAD+ oxidoreductase | H2O + NAD + Acetaldehyde -> NADH + Acetate + 2 H+ | cytosol_0 | 1.2.1.3, 1.2.1.5 | Oleispira_sp._MAG_04__testmultiplegenomes.RAST.CDS.3184 or Oleispira_sp._MAG_04__testmultiplegenomes.RAST.CDS.582 | -
rxn00175_c0: Acetate:CoA ligase (AMP-forming) | ATP + CoA + Acetate -> PPi + AMP + Acetyl-CoA + H+ | cytosol_0 | 6.2.1.1 | Oleispira_sp._MAG_04__testmultiplegenomes.RAST.CDS.136 or Oleispira_sp._MAG_04__testmultiplegenomes.RAST.CDS.2621 | -
rxn00507_c0: Acetaldehyde:NADP+ oxidoreductase | H2O + NADP + Acetaldehyde -> NADPH + Acetate + 2 H+ | cytosol_0 | 1.2.1.3, 1.2.1.4, 1.2.1.5 | Oleispira_sp._MAG_04__testmultiplegenomes.RAST.CDS.1642 | -
rxn00704_c0: alpha-D-Glucose 1-phosphate 1,6-phosphomutase | D-glucose-6-phosphate -> Glucose-1-phosphate | cytosol_0 | 5.4.2.2, 5.4.2.5 | unknown gene | -